Pathway: Alanine, aspartate and glutamate metabolism - Campylobacter ornithocola
KEGG pathway coj00250
Organism: Campylobacter ornithocola (Prokaryotes > Bacteria > Campylobacterota > Campylobacter)
Genes are placed on KEGG's reference pathway by orthology. The organism may not use every step.
Class: Metabolism > Amino acid metabolism

## Reactions
- L-Glutamate <=> Ammonia + 2-Oxoglutarate. L-Glutamate + NADP+ + H2O <=> 2-Oxoglutarate + Ammonia + NADPH + H+ (R00248, EC 1.4.1.4). Catalysed by glutamate dehydrogenase (NADP+): gdhA (CORN_1362).
- L-Glutamate => L-Glutamine. ATP + L-Glutamate + Ammonia <=> ADP + Orthophosphate + L-Glutamine (R00253, EC 6.3.1.2). Catalysed by glutamine synthetase: glnA (CORN_1073).
- L-Glutamine => Ammonia + L-Glutamate. L-Glutamine + H2O <=> L-Glutamate + Ammonia (R00256, EC 3.5.1.2, 6.3.5.5). Catalysed by carbamoyl-phosphate synthase large subunit: carB (CORN_1475); carbamoyl-phosphate synthase small subunit: carA (CORN_0378); phosphoribosylformylglycinamidine synthase subunit PurQ / glutaminase: purQ (CORN_0797).
- L-Glutamine => Carbamoyl phosphate. 2 ATP + L-Glutamine + HCO3- + H2O <=> 2 ADP + Orthophosphate + L-Glutamate + Carbamoyl phosphate (R00575, EC 6.3.5.5). Catalysed by carbamoyl-phosphate synthase large subunit: carB; carbamoyl-phosphate synthase small subunit: carA.
- L-Glutamine => D-Glucosamine 6-phosphate. L-Glutamine + D-Fructose 6-phosphate <=> L-Glutamate + D-Glucosamine 6-phosphate (R00768, EC 2.6.1.16). Catalysed by glutamine---fructose-6-phosphate transaminase (isomerizing): glmS (CORN_0432).
- L-Glutamine => 5-Phosphoribosylamine. 5-Phosphoribosylamine + Diphosphate + L-Glutamate <=> L-Glutamine + 5-Phospho-alpha-D-ribose 1-diphosphate + H2O (R01072, EC 2.4.2.14). Catalysed by amidophosphoribosyltransferase: purF (CORN_1488).
- (S)-1-Pyrroline-5-carboxylate <=> L-Glutamate. (S)-1-Pyrroline-5-carboxylate + NAD+ + 2 H2O <=> L-Glutamate + NADH + H+ (R00707, EC 1.2.1.88). Catalysed by RHH-type transcriptional regulator, proline utilization regulon repressor / proline dehydrogenase / delta 1-pyrroline-5-carboxylate dehydrogenase: putA (CORN_0366).
- (S)-1-Pyrroline-5-carboxylate <=> L-Glutamate. (S)-1-Pyrroline-5-carboxylate + NADP+ + 2 H2O <=> L-Glutamate + NADPH + H+ (R00708, EC 1.2.1.88). Catalysed by RHH-type transcriptional regulator, proline utilization regulon repressor / proline dehydrogenase / delta 1-pyrroline-5-carboxylate dehydrogenase: putA.
- L-Aspartate <=> Oxaloacetate. L-Aspartate + 2-Oxoglutarate <=> Oxaloacetate + L-Glutamate (R00355, EC 2.6.1.1). Catalysed by aspartate aminotransferase: aspB (CORN_0605).
- L-Asparagine => L-Aspartate. L-Asparagine + H2O <=> L-Aspartate + Ammonia (R00485, EC 3.5.1.1). Catalysed by L-asparaginase: ansB (CORN_0084), CORN_0480; L-asparaginase / beta-aspartyl-peptidase: CORN_1473.
- L-Aspartate => Fumarate. L-Aspartate <=> Fumarate + Ammonia (R00490, EC 4.3.1.1). Catalysed by aspartate ammonia-lyase: aspA (CORN_0145).
- L-Aspartate <=> D-Aspartate (R00491, EC 5.1.1.13). Catalysed by aspartate racemase: CORN_0824.
- L-Aspartate => N6-(1,2-Dicarboxyethyl)-AMP. GTP + IMP + L-Aspartate <=> GDP + Orthophosphate + N6-(1,2-Dicarboxyethyl)-AMP (R01135, EC 6.3.4.4). Catalysed by adenylosuccinate synthase: purA (CORN_0374).
- N6-(1,2-Dicarboxyethyl)-AMP => Fumarate. N6-(1,2-Dicarboxyethyl)-AMP <=> Fumarate + AMP (R01083, EC 4.3.2.2). Catalysed by adenylosuccinate lyase: purB (CORN_0028).
- L-Aspartate => N-Carbamoyl-L-aspartate. Carbamoyl phosphate + L-Aspartate <=> Orthophosphate + N-Carbamoyl-L-aspartate (R01397, EC 2.1.3.2). Catalysed by aspartate carbamoyltransferase catalytic subunit: pyrB (CORN_1119).
- L-Aspartate => N-(L-Arginino)succinate. ATP + L-Citrulline + L-Aspartate <=> AMP + Diphosphate + N-(L-Arginino)succinate (R01954, EC 6.3.4.5). Catalysed by argininosuccinate synthase: argG (CORN_0853).
- N-(L-Arginino)succinate => Fumarate. N-(L-Arginino)succinate <=> Fumarate + L-Arginine (R01086, EC 4.3.2.1). Catalysed by argininosuccinate lyase: argH (CORN_0283).

## Compounds on the reference map, across all species
Ammonia; Pyruvate; L-Glutamate; 2-Oxoglutarate; Oxaloacetate; L-Alanine; Succinate; L-Aspartate; L-Glutamine; Fumarate; L-Asparagine; Citrate; Carbamoyl phosphate; Succinate semialdehyde; 4-Aminobutanoate; D-Glucosamine 6-phosphate; D-Aspartate; N-Carbamoyl-L-aspartate; 2-Oxoglutaramate; N-Acetyl-L-aspartate; 2-Oxosuccinamate; 5-Phosphoribosylamine; N-(L-Arginino)succinate; N6-(1,2-Dicarboxyethyl)-AMP; (S)-1-Pyrroline-5-carboxylate; N-Acetylaspartylglutamate; beta-Citryl-L-glutamate; N-Acetylaspartylglutamylglutamate

## Related pathways
- Glycolysis / Gluconeogenesis; Citrate cycle (TCA cycle); Arginine biosynthesis; Purine metabolism; Pyrimidine metabolism; Glycine, serine and threonine metabolism; Monobactam biosynthesis; Lysine biosynthesis; Arginine and proline metabolism; Histidine metabolism; Cyanoamino acid metabolism; D-Amino acid metabolism; Glutathione metabolism; Amino sugar and nucleotide sugar metabolism; Pyruvate metabolism; Glyoxylate and dicarboxylate metabolism; Butanoate metabolism; Nicotinate and nicotinamide metabolism; Pantothenate and CoA biosynthesis; Porphyrin metabolism; Nitrogen metabolism
